Organism: Brachypodium distachyon
Source: MapMan bin assignment (PLAZA 5.0)

Genes assigned to this bin (13):
LOC100821457 LOC100821682 LOC100822201 LOC100827599 LOC100828267 LOC100828838 LOC100831306 LOC100832008 LOC100836992 LOC100837020 LOC100841255 LOC100842448 LOC104583963

MapMan bin: Cell cycle organisation > cell cycle control > cyclin-dependent regulation > cyclin activities > cyclin (CYCD)
Identifier: 13.1.1.1.4
Parent bin: Cell cycle organisation > cell cycle control > cyclin-dependent regulation > cyclin activities
